EMBL GEMs Desulfovirgula thermocuniculi DSM 16036: Glycolysis / Gluconeogenesis
Organism: Desulfovirgula thermocuniculi DSM 16036
15 reactions and 24 genes.
The model file names no subsystems; reactions are grouped by the subsystem or pathway that their identifiers have in BiGG, VMH, KEGG or MetaCyc, so a group may be only a fragment of its pathway.

reaction | equation | compartment | EC | gene rule | PMID
Enolase | D-Glycerate 2-phosphate <=> H2O + Phosphoenolpyruvate | cytosol | 4.2.1.11 | WP_027717686.1 | -
Pyruvate kinase | ADP + H+ + Phosphoenolpyruvate => ATP + Pyruvate | cytosol | 2.7.1.40 | WP_027717850.1 | -
L-lactate dehydrogenase | L-Lactate + Nicotinamide adenine dinucleotide <=> H+ + Nicotinamide adenine dinucleotide - reduced + Pyruvate | cytosol | 1.1.1.27 | WP_027718623.1 | -
Glycine-cleavage complex | Nicotinamide adenine dinucleotide + Dihydrolipolprotein => H+ + Nicotinamide adenine dinucleotide - reduced + Lipoylprotein | cytosol | 1.8.1.4 | WP_027717078.1 or (WP_027717073.1 and WP_027717074.1 and WP_027717075.1 and WP_027717078.1) | -
Hexokinase (D-glucose:ATP) | ATP + D-Glucose => ADP + D-Glucose 6-phosphate + H+ | cytosol | 2.7.1.2 | WP_035106979.1 | -
Phosphofructokinase | ATP + D-Fructose 6-phosphate => ADP + D-Fructose 1,6-bisphosphate + H+ | cytosol | 2.7.1.11 | WP_027717290.1 or WP_027717849.1 | -
Fructose-bisphosphate aldolase | D-Fructose 1,6-bisphosphate <=> Dihydroxyacetone phosphate + Glyceraldehyde 3-phosphate | cytosol | 4.1.2.13 | WP_027717958.1 | -
Triose-phosphate isomerase | Dihydroxyacetone phosphate <=> Glyceraldehyde 3-phosphate | cytosol | 5.3.1.1 | WP_027717684.1 or WP_027717685.1 | -
Glyceraldehyde-3-phosphate dehydrogenase | Glyceraldehyde 3-phosphate + Nicotinamide adenine dinucleotide + Phosphate <=> 3-Phospho-D-glyceroyl phosphate + H+ + Nicotinamide adenine dinucleotide - reduced | cytosol | 1.2.1.59 | WP_027717683.1 or WP_027717921.1 or WP_027718517.1 | -
Glyceraldehyde-3-phosphate dehydrogenase (NAD(P)+) (phosphorylating) | 3-Phospho-D-glyceroyl phosphate + H+ + Nicotinamide adenine dinucleotide phosphate - reduced => Glyceraldehyde 3-phosphate + Nicotinamide adenine dinucleotide phosphate + Phosphate | cytosol | 1.2.1.59 | WP_027717921.1 | -
Phosphoglycerate kinase | 3-Phospho-D-glycerate + ATP <=> 3-Phospho-D-glyceroyl phosphate + ADP | cytosol | 2.7.2.3 | WP_027717684.1 | -
Phosphoglycerate mutase | D-Glycerate 2-phosphate <=> 3-Phospho-D-glycerate | cytosol | 5.4.2.12 | WP_027717521.1 or WP_027718872.1 or WP_051276534.1 or WP_084413469.1 | -
Glycogen phosphorylase | Glycogen + Phosphate => D-Glucose 1-phosphate | cytosol | - | WP_027717678.1 or WP_051276285.1 | -
Glucose-1-phosphate adenylyltransferase | ATP + D-Glucose 1-phosphate + H+ => ADPglucose + Diphosphate | cytosol | 2.7.7.27 | - | -
Glycogen synthase (ADPGlc) | ADPglucose => ADP + Glycogen + H+ | cytosol | 2.4.1.21 | WP_027718326.1 or WP_027719471.1 | -